Organism: Polystyrenella longa. Proteins placed by automatic annotation (unreviewed entries).

Member: UDP-3-O-(3-hydroxymyristoyl)glucosamine N-acyltransferase (EC 2.3.1.191). Genes: lpxD_1 (Pla110_15260, A0A518CKR1)
  a UDP-3-O-[(3R)-3-hydroxyacyl]-alpha-D-glucosamine + a (3R)-hydroxyacyl-[ACP] = a UDP-2-N,3-O-bis[(3R)-3-hydroxyacyl]-alpha-D-glucosamine + holo-[ACP] + H(+) [RHEA:53836]

Pathway: LPS lipid A biosynthesis (bacterial outer membrane biogenesis) in Polystyrenella longa.
